UDP-alpha-D-glucuronate biosynthesis in Shouchella clausii KSM-K16

Class: Nucleotide-sugar biosynthesis. Proteins placed by automatic annotation (unreviewed entries).

Sub-pathway: UDP-alpha-D-glucuronate from UDP-alpha-D-glucose
Step 1 of 1: UDP-glucose 6-dehydrogenase (EC 1.1.1.22). Genes: ABC3686 (Q5WBP1), ABC3167 (Q5WD59)
  UDP-alpha-D-glucose + 2 NAD(+) + H2O = UDP-alpha-D-glucuronate + 2 NADH + 3 H(+) [RHEA:23596]
